Proline degradation in Brucepastera parasyntrophica RmG11

Genome GCF_022376835.1 (Spirochaetota); 1 of 2 orthologous groups present.

- AdhE, Succinate-semialdehyde dehydrogenase (COG1012; EC 1.2.1.16): K7I13_RS00435 (WP_255947135.1, 864 aa), K7I13_RS09910 (WP_255945172.1, 466 aa)
Not found in this genome: PutA (COG0506)
